# Protein translocation > endoplasmic reticulum > co-translational insertion system > SRP (signal recognition particle) complex > component SRP72

Organism: Chara braunii
Source: MapMan bin assignment (PLAZA 5.0)

Genes assigned to this bin (1):
- CBR_g26341

Identifier: 23.3.1.1.2
Parent bin: Protein translocation > endoplasmic reticulum > co-translational insertion system > SRP (signal recognition particle) complex
